L-phenylalanine degradation in Prauserella marina

Class: Amino-acid degradation. Proteins placed by automatic annotation (unreviewed entries).

Other members. Genes: SAMN05421630_1011132 (A0A222VPQ8)
